Organism: Triticum urartu
Source: WheataCyc enzyme list, placed on PMN pathways by enzyme name (computationally predicted pathway/genome database)

Reactions in order:
1. acetyl-CoA + H2O + oxaloacetate => citrate + coenzyme A + H+ (EC 2.3.3.3, 2.3.3.16, 2.3.3.1)
   enzyme: citrate synthase, encoded by TuG1812G0600001765.01, TuG1812G0500004362.01, TuG1812G0500001679.01, TuG1812G0700000883.01
   follows step 6
2. citrate <=> cis-aconitate + H2O (EC 4.2.1.3)
   enzyme: aconitase, encoded by TuG1812G0700002360.01, TuG1812G0300000553.01, TuG1812S0003028900.01, TuG1812S0003357700.01, TuG1812G0300002097.01
3. cis-aconitate + H2O <=> D-threo-isocitrate (EC 4.2.1.3)
   enzyme: aconitase, encoded by TuG1812G0700002360.01, TuG1812G0300000553.01, TuG1812S0003028900.01, TuG1812S0003357700.01, TuG1812G0300002097.01
4. D-threo-isocitrate => glyoxylate + succinate (EC 4.1.3.1)
   enzyme: isocitrate lyase, encoded by TuG1812G0200002671.01
5. acetyl-CoA + H2O + glyoxylate => H+ + (S)-malate + coenzyme A (EC 2.3.3.9)
   enzyme: malate synthase A, encoded by TuG1812G0200003932.01
6. (S)-malate + NAD+ <=> oxaloacetate + NADH + H+ (EC 1.1.1.37)
   enzyme: malate dehydrogenase, encoded by TuG1812G0100003910.01, TuG1812G0100004507.01, TuG1812G0700004155.01, TuG1812G0300001219.01, TuG1812S0001828200.01, TuG1812S0002471800.01, TuG1812S0003507600.01, TuG1812G0500000192.01, TuG1812G0300002812.01, TuG1812G0300003318.01, TuG1812G0100001531.01, TuG1812G0700000729.01

Genes (23): TuG1812G0600001765.01, TuG1812G0500004362.01, TuG1812G0500001679.01, TuG1812G0700000883.01, TuG1812G0700002360.01, TuG1812G0300000553.01, TuG1812S0003028900.01, TuG1812S0003357700.01, TuG1812G0300002097.01, TuG1812G0200002671.01, TuG1812G0200003932.01, TuG1812G0100003910.01, TuG1812G0100004507.01, TuG1812G0700004155.01, TuG1812G0300001219.01, TuG1812S0001828200.01, TuG1812S0002471800.01, TuG1812S0003507600.01, TuG1812G0500000192.01, TuG1812G0300002812.01, TuG1812G0300003318.01, TuG1812G0100001531.01, TuG1812G0700000729.01

Pathway name: glyoxylate cycle

Identifier: GLYOXYLATE-BYPASS
Synonyms: glyoxylate bypass; glyoxylate shunt
Pathway class: Generation of Precursor Metabolites and Energy
Part of: superpathway of glyoxylate cycle and fatty acid degradation
Linked pathways: acetyl-CoA -> pyruvate decarboxylation to acetyl CoA; succinate -> Biosynthesis
Evidence in the reference record: experimental

Summary (from the reference record of this pathway):
General Information: The glyoxylate cycle is involved primarily in the conversion of lipids into carbohydrates, which occurs in germinating oil seeds (for an overview, see superpathway of glyoxylate cycle and fatty acid degradation). This pathway is essentially a modified version of the TCA cycle (see TCA cycle II (plants and fungi)) that bypasses those steps in the cycle that lead to a loss of CO2. This pathway uses a two-step bypass (compared to the TCA cycle), which converts D-isocitrate to form succinate and (S)-malate via the formation of glyoxylate. The two enzymes responsible for this bypass are isocitrate lyase (EC 4.1.3.1) and malate synthase (EC 2.3.3.9).
